Pathway: Ribosome - Limosilactobacillus portuensis
KEGG pathway lpor03010
Organism: Limosilactobacillus portuensis (Prokaryotes > Bacteria > Bacilli > Limosilactobacillus)
The steps and any description are KEGG's general ones. This genome's genes are matched to them by orthology.
Class: Genetic Information Processing > Translation

## Genes
* PRK60_00205: 16S ribosomal RNA [K01977]
* PRK60_02270: 16S ribosomal RNA [K01977]
* PRK60_05890: 16S ribosomal RNA [K01977]
* PRK60_08020: 16S ribosomal RNA [K01977]
* PRK60_08540: 16S ribosomal RNA [K01977]
* PRK60_00210: 23S ribosomal RNA [K01980]
* PRK60_02275: 23S ribosomal RNA [K01980]
* PRK60_05885: 23S ribosomal RNA [K01980]
* PRK60_08005: 23S ribosomal RNA [K01980]
* PRK60_08535: 23S ribosomal RNA [K01980]
* rrf (PRK60_00215): 5S ribosomal RNA [K01985]
* rrf (PRK60_02280): 5S ribosomal RNA [K01985]
* rrf (PRK60_05880): 5S ribosomal RNA [K01985]
* rrf (PRK60_08000): 5S ribosomal RNA [K01985]
* rrf (PRK60_08530): 5S ribosomal RNA [K01985]
* rpsA (PRK60_04150): 30S ribosomal protein S1 [K02945]
* rpsB (PRK60_05260): 30S ribosomal protein S2 [K02967]
* rpsC (PRK60_01470): 30S ribosomal protein S3 [K02982]
* rpsD (PRK60_06225): 30S ribosomal protein S4 [K02986]
* rpsE (PRK60_01525): 30S ribosomal protein S5 [K02988]
* rpsF (PRK60_09265): 30S ribosomal protein S6 [K02990]
* rpsG (PRK60_01410): 30S ribosomal protein S7 [K02992]
* rpsH (PRK60_01510): 30S ribosomal protein S8 [K02994]
* rpsI (PRK60_01605): 30S ribosomal protein S9 [K02996]
* rpsJ (PRK60_01435): 30S ribosomal protein S10 [K02946]
* rpsK (PRK60_01565): 30S ribosomal protein S11 [K02948]
* rpsL (PRK60_01405): 30S ribosomal protein S12 [K02950]
* rpsM (PRK60_01560): 30S ribosomal protein S13 [K02952]
* PRK60_01505: type Z 30S ribosomal protein S14 [K02954]
* rpsN (PRK60_03700): 30S ribosomal protein S14 [K02954]
* rpsO (PRK60_05450): 30S ribosomal protein S15 [K02956]
* rpsP (PRK60_03590): 30S ribosomal protein S16 [K02959]
* rpsQ (PRK60_01485): 30S ribosomal protein S17 [K02961]
* rpsR (PRK60_09275): 30S ribosomal protein S18 [K02963]
* rpsS (PRK60_01460): 30S ribosomal protein S19 [K02965]
* rpsT (PRK60_05455): 30S ribosomal protein S20 [K02968]
* rpsU (PRK60_04970): 30S ribosomal protein S21 [K02970]
* rplA (PRK60_07765): 50S ribosomal protein L1 [K02863]
* rplB (PRK60_01455): 50S ribosomal protein L2 [K02886]
* rplC (PRK60_01440): 50S ribosomal protein L3 [K02906]
* rplD (PRK60_01445): 50S ribosomal protein L4 [K02926]
* rplE (PRK60_01500): 50S ribosomal protein L5 [K02931]
* rplF (PRK60_01515): 50S ribosomal protein L6 [K02933]
* rplI (PRK60_09285): 50S ribosomal protein L9 [K02939]
* rplJ (PRK60_07390): 50S ribosomal protein L10 [K02864]
* rplK (PRK60_07770): 50S ribosomal protein L11 [K02867]
* rplL (PRK60_07385): 50S ribosomal protein L7/L12 [K02935]
* rplM (PRK60_01600): 50S ribosomal protein L13 [K02871]
* rplN (PRK60_01490): 50S ribosomal protein L14 [K02874]
* rplO (PRK60_01535): 50S ribosomal protein L15 [K02876]
* rplP (PRK60_01475): 50S ribosomal protein L16 [K02878]
* rplQ (PRK60_01575): 50S ribosomal protein L17 [K02879]
* rplR (PRK60_01520): 50S ribosomal protein L18 [K02881]
* rplS (PRK60_03615): 50S ribosomal protein L19 [K02884]
* rplT (PRK60_03140): 50S ribosomal protein L20 [K02887]
* rplU (PRK60_03390): 50S ribosomal protein L21 [K02888]
* rplV (PRK60_01465): 50S ribosomal protein L22 [K02890]
* rplW (PRK60_01450): 50S ribosomal protein L23 [K02892]
* rplX (PRK60_01495): 50S ribosomal protein L24 [K02895]
* rpmA (PRK60_03400): 50S ribosomal protein L27 [K02899]
* rpmB (PRK60_03530): 50S ribosomal protein L28 [K02902]
* rpmC (PRK60_01480): 50S ribosomal protein L29 [K02904]
* rpmD (PRK60_01530): 50S ribosomal protein L30 [K02907]
* PRK60_08190: type B 50S ribosomal protein L31 [K02909]
* rpmF (PRK60_03190): 50S ribosomal protein L32 [K02911]
* rpmG (PRK60_03300): 50S ribosomal protein L33 [K02913]
* rpmG (PRK60_07785): 50S ribosomal protein L33 [K02913]
* rpmH (PRK60_09230): 50S ribosomal protein L34 [K02914]
* rpmI (PRK60_03135): 50S ribosomal protein L35 [K02916]
* rpmJ (PRK60_01555): 50S ribosomal protein L36 [K02919]
